# Amino sugar and nucleotide sugar metabolism - Moniliophthora perniciosa
KEGG pathway mpr00520
Organism: Moniliophthora perniciosa (Eukaryotes > Fungi > Basidiomycetes > Agaricomycetes)
Projected from a reference pathway through KEGG orthologs, so not all of it need apply to this organism.
Class: Metabolism > Glycan biosynthesis and metabolism

## UDP-Glc biosynthesis, Glc => UDP-Glc (module M00549, complete in this genome)
(1) alpha-D-Glucose => alpha-D-Glucose 6-phosphate. ATP + alpha-D-Glucose <=> ADP + alpha-D-Glucose 6-phosphate (R01786, EC 2.7.1.1). Catalysed by hexokinase: MPER_06863.
(2) alpha-D-Glucose 6-phosphate <=> D-Glucose 1-phosphate. D-Glucose 1-phosphate <=> alpha-D-Glucose 6-phosphate (R00959, EC 5.4.2.2). Catalysed by phosphoglucomutase: MPER_15840.
(3) D-Glucose 1-phosphate <=> UDP-glucose. UTP + D-Glucose 1-phosphate <=> Diphosphate + UDP-glucose (R00289, EC 2.7.7.9). Catalysed by UTP--glucose-1-phosphate uridylyltransferase: MPER_00353.

## UDP-GlcNAc biosynthesis, eukaryotes, Fru-6P => UDP-GlcNAc (module M00892, partly present)
(1) D-Fructose 6-phosphate => D-Glucosamine 6-phosphate. L-Glutamine + D-Fructose 6-phosphate <=> L-Glutamate + D-Glucosamine 6-phosphate (R00768, EC 2.6.1.16). Catalysed by glutamine---fructose-6-phosphate transaminase (isomerizing): MPER_09039.
(2) D-Glucosamine 6-phosphate => N-Acetyl-D-glucosamine 6-phosphate. Reaction R02058. No gene is listed for this step.
(3) N-Acetyl-D-glucosamine 6-phosphate <=> N-Acetyl-alpha-D-glucosamine 1-phosphate. Reaction R08193. No gene is listed for this step.
(4) N-Acetyl-alpha-D-glucosamine 1-phosphate => UDP-N-acetyl-alpha-D-glucosamine. UTP + N-Acetyl-alpha-D-glucosamine 1-phosphate <=> Diphosphate + UDP-N-acetyl-alpha-D-glucosamine (R00416, EC 2.7.7.23). Catalysed by UDP-N-acetylglucosamine/UDP-N-acetylgalactosamine diphosphorylase: MPER_08114.

## UDP-Xyl/L-Ara biosynthesis, UDP-Glc => UDP-Xyl => UDP-L-Ala (module M00997, partly present)
(1) UDP-glucose => UDP-glucuronate. UDP-glucose + H2O + 2 NAD+ <=> UDP-glucuronate + 2 NADH + 2 H+ (R00286, EC 1.1.1.22). Catalysed by UDPglucose 6-dehydrogenase: MPER_11684.
(2) UDP-glucuronate => UDP-D-xylose. UDP-glucuronate <=> UDP-D-xylose + CO2 (R01384, EC 4.1.1.35). Catalysed by UDP-glucuronate decarboxylase: MPER_12781.
(3) UDP-D-xylose <=> UDP-L-arabinose. Reaction R01473. No gene is listed for this step.

## GDP-Man biosynthesis, Man => GDP-Man (module M01015, partly present)
(1) D-Mannose => D-Mannose 6-phosphate. ATP + D-Mannose <=> ADP + D-Mannose 6-phosphate (R01326, EC 2.7.1.1). Catalysed by hexokinase: MPER_06863.
(2) D-Mannose 6-phosphate <=> D-Mannose 1-phosphate. Reaction R01818. No gene is listed for this step.
(3) D-Mannose 1-phosphate <=> GDP-mannose. GTP + D-Mannose 1-phosphate <=> Diphosphate + GDP-mannose (R00885, EC 2.7.7.13). Catalysed by mannose-1-phosphate guanylyltransferase: MPER_01495.

## Further reactions
N-Acetyl-alpha-D-galactosamine 1-phosphate <=> UDP-N-acetyl-D-galactosamine. UTP + N-Acetyl-alpha-D-galactosamine 1-phosphate <=> Diphosphate + UDP-N-acetyl-D-galactosamine (R10183, EC 2.7.7.83). Catalysed by UDP-N-acetylglucosamine/UDP-N-acetylgalactosamine diphosphorylase: MPER_08114.
UDP-glucose <=> UDP-alpha-D-galactose (R00291, EC 5.1.3.2). Catalysed by UDP-glucose 4-epimerase: MPER_10400.
D-Glucosamine 6-phosphate => D-Fructose 6-phosphate. D-Glucosamine 6-phosphate + H2O <=> D-Fructose 6-phosphate + Ammonia (R00765, EC 3.5.99.6). Catalysed by glucosamine-6-phosphate deaminase: MPER_11146.
UDP-N-acetyl-alpha-D-glucosamine => Chitin. UDP-N-acetyl-alpha-D-glucosamine + Chitin <=> UDP + Chitin (R02335, EC 2.4.1.16). Catalysed by chitin synthase: MPER_08378, MPER_16222, MPER_06733.
Chitin => N-Acetyl-D-glucosamine. Chitin + H2O <=> N-Acetyl-D-glucosamine + Chitin (R01206, EC 3.2.1.14). Catalysed by chitinase: MPER_04400, MPER_07986, MPER_05720, MPER_07984, MPER_07725, MPER_03336, MPER_11851, MPER_08406, MPER_11056.
N-Acetyl-D-glucosamine 6-phosphate => D-Glucosamine 6-phosphate. N-Acetyl-D-glucosamine 6-phosphate + H2O <=> D-Glucosamine 6-phosphate + Acetate (R02059, EC 3.5.1.25). Catalysed by N-acetylglucosamine-6-phosphate deacetylase: MPER_05105, MPER_07235.
D-Glucosamine => D-Glucosamine 6-phosphate. ATP + D-Glucosamine <=> ADP + D-Glucosamine 6-phosphate (R01961, EC 2.7.1.1). Catalysed by hexokinase: MPER_06863.
Chitosan => D-Glucosaminide. Chitosan + H2O <=> D-Glucosaminide + Chitosan (R02833, EC 3.2.1.132). Catalysed by chitosanase: MPER_11138.
Chitin => Chitobiose. Chitin + H2O <=> Chitobiose + Chitin (R02334, EC 3.2.1.14). Catalysed by chitinase: MPER_04400, MPER_07986, MPER_05720, MPER_07984, MPER_07725, MPER_03336, MPER_11851, MPER_08406, MPER_11056.
Chitobiose => N-Acetyl-D-glucosamine. Chitobiose + H2O <=> 2 N-Acetyl-D-glucosamine (R00022, EC 3.2.1.52). Catalysed by hexosaminidase: MPER_07179.
alpha-D-Glucose 6-phosphate <=> beta-D-Fructose 6-phosphate (R02740, EC 5.3.1.9). Catalysed by glucose-6-phosphate isomerase: MPER_13069.
alpha-D-Glucose 6-phosphate <=> D-Fructose 6-phosphate (R13199, EC 5.3.1.9). Catalysed by glucose-6-phosphate isomerase: MPER_13069.
1,4-beta-D-Xylan => D-Xylose. D-Xylose + 1,4-beta-D-Xylan <=> 1,4-beta-D-Xylan + H2O (R01433, EC 3.2.1.37). Catalysed by xylan 1,4-beta-xylosidase: MPER_12044, MPER_08438.
Arabinan => L-Arabinose. Arabinan + H2O <=> Arabinan + L-Arabinose (R01762, EC 3.2.1.55). Catalysed by alpha-L-arabinofuranosidase: MPER_07838.
D-Fructose => D-Fructose 6-phosphate. ATP + D-Fructose <=> ADP + D-Fructose 6-phosphate (R00760, EC 2.7.1.1). Catalysed by hexokinase: MPER_06863.
N-Acetyl-D-galactosamine => N-Acetyl-alpha-D-galactosamine 1-phosphate. N-Acetyl-D-galactosamine + ATP <=> N-Acetyl-alpha-D-galactosamine 1-phosphate + ADP (R08967, EC 2.7.1.157). Catalysed by N-acetylgalactosamine kinase: MPER_03299.

## Other genes on the map
MPER_11931: hypothetical protein [K00326; EC 1.6.2.2]

## Modules complete in this genome
UDP-Glc biosynthesis, Glc => UDP-Glc (M00549)
